Folate metabolism in Lactobacillus salivarius GJ 24
Subsystem of AGORA2 Lactobacillus salivarius GJ 24, a genome-scale metabolic model of Lactobacillus salivarius GJ 24, version 2.01. It holds 21 reactions and 21 genes.
Reactions are grouped by the subsystem they have in other AGORA2 strains.

reaction | equation | compartment | EC | gene rule | PMID
5-Formyltetrahydrofolate:L-glutamate N-formiminotransferase | 5-formyltetrahydrofolate(2-) + L-glutamate <-> H+ + N-Formyl-L-glutamate + 5,6,7,8-Tetrahydrofolate | cytoplasm | - | LSGJ_RS06495 or fmt [WP_003705980.1] | -
Dihydrofolate Reductase | 7,8-Dihydrofolate + H+ + NADPH <-> NADP+ + 5,6,7,8-Tetrahydrofolate | cytoplasm | 1.5.1.3 | 1041521.3.1174_12.peg | -
TetrahydrofolateL-glutamate gamma-ligase (ADP-forming) | ATP + L-glutamate + 5,6,7,8-Tetrahydrofolate -> ADP + H+ + phosphate + Tetrahydrofolyl-[Glu](2) | cytoplasm | 6.3.2.17 | 1041521.3.924_11_19.peg | -
Formate-Tetrahydrofolate Ligase | ATP + Formate + 5,6,7,8-Tetrahydrofolate -> 10-Formyltetrahydrofolate + ADP + phosphate | cytoplasm | 6.3.2.17 | LSGJ_RS05745 or WP_003707831.1 | -
Folylpolyglutamate Synthetase (10Fthf) | 10-Formyltetrahydrofolate + ATP + 4 L-glutamate -> 10-formyltetrahydrofolate-[Glu](5) + ADP + 3 H2O + H+ + phosphate | cytoplasm | 6.3.2.17 | LSGJ_RS04745 and LSGJ_RS04745 | -
Methenyltetrahydrofolate Cyclohydrolase | H2O + 5,10-Methenyltetrahydrofolate <-> 10-Formyltetrahydrofolate + H+ | cytoplasm | 3.5.4.9 | WP_003707831.1 or LSGJ_RS05745 or (LSGJ_RS06890 and LSGJ_RS06890) | -
Glutamate formiminotransferase (EC 2.1.2.5) @ Glutamate formyltransferase | 5-Formiminotetrahydrofolate + L-glutamate <-> N-Formimidoyl-L-glutamate + H+ + 5,6,7,8-Tetrahydrofolate | cytoplasm | 2.1.2.5 | LSGJ_RS06495 or fmt [WP_003705980.1] | -
Glycine Cleavage System | Glycine + NAD+ + 5,6,7,8-Tetrahydrofolate -> CO2 + 5,10-Methylenetetrahydrofolate + NADH + Ammonium | cytoplasm | 2.1.2.10 | LSGJ_RS06215 or WP_003707938.1 | -
methylenetetrahydrofolate reductase NADPH2 | 5-Methyltetrahydrofolate + NADP+ <-> 2 H+ + 5,10-Methylenetetrahydrofolate + NADPH | cytoplasm | 1.5.1.20 | - | -
Methylenetetrahydrofolate Dehydrogenase (NADP) | 5,10-Methylenetetrahydrofolate + NADP+ <-> 5,10-Methenyltetrahydrofolate + NADPH | cytoplasm | 1.5.1.5 | LSGJ_RS06890 and LSGJ_RS06890 | -
aminomethyltransferase | 5-formyltetrahydrofolate(2-) + H+ <-> H2O + 5,10-Methenyltetrahydrofolate | cytoplasm | - | LSGJ_RS06215 or WP_003707938.1 | -
rxn03005 | N2-Formyl-N1-(5-phospho-D-ribosyl)glycinamide + 2 H+ + 5,6,7,8-Tetrahydrofolate <-> N1-(5-Phospho-D-ribosyl)glycinamide + H2O + 5,10-Methenyltetrahydrofolate | cytoplasm | - | WP_003707938.1 or LSGJ_RS06215 | -
alkaline phosphatase (Dihydroneopterin) | 7,8-dihydroneopterin 3-triphosphate(4-) + 3 H2O -> Dihydroneopterin + 2 H+ + 3 phosphate | cytoplasm | 3.1.3.1 | LSGJ_RS03515 or WP_034997782.1 or WP_034998163.1 or WP_034998073.1 | -
Meso-diaminopimelate D-dehydrogenase | meso-2,6-Diaminoheptanedioate + H2O + NADP+ <-> H+ + L-2-Amino-6-oxopimelate + NADPH + Ammonium | cytoplasm | 1.4.1.16 | 1041521.3.991.peg | -
dihydrofolate synthase | ATP + Dihydropteroate + L-glutamate -> ADP + 7,8-Dihydrofolate + H+ + phosphate | cytoplasm | 6.3.2.12 | 1041521.3.924_11_19.peg | -
dihydrofolate reductase | 7,8-Dihydrofolate + NADP+ <-> Folate + NADPH | cytoplasm | 1.5.1.3 | LSGJ_RS06000 | -
5-Formethyltetrahydrofolate Cyclo-Ligase | 5-formyltetrahydrofolate(2-) + ATP -> ADP + 5,10-Methenyltetrahydrofolate + phosphate | cytoplasm | 6.3.3.2 | LSGJ_RS06815 or PTA89_RS03090 [WP_003705938.1] or WP_034997464.1 | -
GTP 7, 8-8, 9-Dihydrolase | GTP + H2O -> Formamidopyrimidine nucleoside triphosphate | cytoplasm | 3.5.4.16 | WP_003707702.1 or LSGJ_RS05315 | -
Formamidopyrimidine Nucleoside Triphosphate 7, 8-8, 9-Dihydrolase | Formamidopyrimidine nucleoside triphosphate + H2O -> 2,5-Diaminopyrimidine nucleoside triphosphate + Formate + H+ | cytoplasm | 3.5.4.16 | LSGJ_RS05315 or WP_003707702.1 | -
GTP 7, 8-8, 9-Dihydrolase | 2,5-Diaminopyrimidine nucleoside triphosphate -> 2,5-Diamino-6-(5-triphosphoryl-3,4-trihydroxy-2-oxopentyl)- amino-4-oxopyrimidine | cytoplasm | 3.5.4.16 | WP_003707702.1 or LSGJ_RS05315 | -
2-Amino-4-Hydroxy-6- (Erythro-1, 2, 3-Trihydroxypropyl) Dihydropteridine Triphosphate 7, 8-8, 9-Dihydrolase | 7,8-dihydroneopterin 3-triphosphate(4-) + H2O -> 2,5-Diamino-6-(5-triphosphoryl-3,4-trihydroxy-2-oxopentyl)- amino-4-oxopyrimidine | cytoplasm | 3.5.4.16 | WP_003707702.1 or LSGJ_RS05315 | -